Organism: Calamus simplicifolius
Source: MapMan bin assignment (PLAZA 5.0)

Genes assigned to this bin (2):
- CALSI_Maker00013933
- CALSI_Maker00026580

MapMan bin: Protein biosynthesis > ribosome biogenesis > rRNA biosynthesis > rRNA transcription > rDNA transcriptional regulator (NOF1)
Identifier: 17.1.1.1.2
Parent bin: Protein biosynthesis > ribosome biogenesis > rRNA biosynthesis > rRNA transcription
